Glyoxylate and dicarboxylate metabolism in Clostridium sphenoides JCM 1415
Subsystem of AGORA2 Clostridium sphenoides JCM 1415, a genome-scale metabolic model of Clostridium sphenoides JCM 1415, version 2.01. It holds 7 reactions and 9 genes.

reaction | equation | compartment | EC | gene rule | PMID
Glycolate dehydrogenase (NAD) | glyoxylate + proton + Nicotinamide adenine dinucleotide - reduced → glycolate + Nicotinamide adenine dinucleotide | cytosol | 1.1.1.26 | BMX69_RS14230 and BMX69_RS14230 | -
Glycolate Dehydrogenase (NADP) | glyoxylate + proton + Nicotinamide adenine dinucleotide phosphate - reduced → glycolate + Nicotinamide adenine dinucleotide phosphate | cytosol | 1.1.1.79 | BMX69_RS14230 and BMX69_RS14230 | -
lacaldehyde reductase (S-propane-1,2-diol forming) | proton + (S)-lactaldehyde + Nicotinamide adenine dinucleotide - reduced ⇌ (S)-propane-1,2-diol + Nicotinamide adenine dinucleotide | cytosol | 1.1.1.77 | BMX69_RS09365 | -
Phosphoglycolate Phosphatase | 2-phosphonatoglycolate(3-) + Water → glycolate + hydrogenphosphate | cytosol | 3.1.3.18 | BMX69_RS08650 or BMX69_RS10095 | -
L(+)-tartrate dehydratase | L-tartrate → Water + Oxaloacetate | cytosol | 4.2.1.32 | (BMX69_RS19830 or BMX69_RS13655) or (BMX69_RS19825 or BMX69_RS13660) | -
tartronate semialdehyde reductase irreversible | 2-Hydroxy-3-oxopropanoate + proton + Nicotinamide adenine dinucleotide - reduced → D-glycerate + Nicotinamide adenine dinucleotide | cytosol | - | BMX69_RS17550 | -
tartronate semialdehyde reductase, NADP | 2-Hydroxy-3-oxopropanoate + proton + Nicotinamide adenine dinucleotide phosphate - reduced ⇌ D-glycerate + Nicotinamide adenine dinucleotide phosphate | cytosol | 1.1.1.60 | BMX69_RS17550 | -

Genes: BMX69_RS14230, BMX69_RS09365, BMX69_RS08650, BMX69_RS10095, BMX69_RS19830, BMX69_RS13655, BMX69_RS19825, BMX69_RS13660, BMX69_RS17550